A KEGG organism pathway
Organism: Archaeoglobus sulfaticallidus (Prokaryotes > Archaea > Methanobacteriota > Archaeoglobus)
The steps and any description are KEGG's general ones. This genome's genes are matched to them by orthology.

[Genes]
- Asulf_00432: phosphate ABC transporter substrate-binding protein, PhoT family [K02040]
- Asulf_00889: Citrate lyase beta subunit [K01644; EC 4.1.3.34]
- Asulf_01739: Triphosphoribosyl-dephospho-CoA synthetase [K05966; EC 2.4.2.52]
- Asulf_00424: Malic enzyme [K00027; EC 1.1.1.38]
- Asulf_02075: nitrogen regulatory protein P-II family [K04751]
- Asulf_02077: nitrogen regulatory protein P-II family [K04751]
- Asulf_00933: nitrogen regulatory protein P-II family [K04751]
- Asulf_00184: Glutamine synthetase [K01915; EC 6.3.1.2]
- Asulf_00201: L-glutamine synthetase [K01915; EC 6.3.1.2]
- Asulf_00173: Acetyl-CoA acetyltransferase [K00626; EC 2.3.1.9]
- Asulf_00174: Acetyl-CoA acetyltransferase [K00626; EC 2.3.1.9]
- Asulf_01123: acetyl-CoA acetyltransferase [K00626; EC 2.3.1.9]
- Asulf_01192: Acetyl-CoA acetyltransferase [K00626; EC 2.3.1.9]
- Asulf_00728: Acetyl-CoA acetyltransferase [K00626; EC 2.3.1.9]
- Asulf_01605: Acetyl-CoA acetyltransferase [K00626; EC 2.3.1.9]
- Asulf_01431: Acetyl-CoA acetyltransferase [K00626; EC 2.3.1.9]
- Asulf_02251: methanophenazine-reducing hydrogenase, small subunit [K06282; EC 1.12.99.6]
- Asulf_01219: hypothetical protein [K03413]
- Asulf_01865: hypothetical protein [K03413]
- Asulf_01271: hypothetical protein [K03413]
- Asulf_00260: cytochrome bd-I ubiquinol oxidase subunit 1 apoprotein [K00425; EC 7.1.1.7]
- Asulf_00261: hypothetical protein [K00425; EC 7.1.1.7]
- Asulf_00028: UDP-N-acetylglucosamine 2-epimerase [K01791; EC 5.1.3.14]

Name of this pathway: Two-component system - Archaeoglobus sulfaticallidus
KEGG pathway ast02020
Class: Environmental Information Processing > Signal transduction
